Organism: Cucumis sativus L.
Source: MapMan bin assignment (PLAZA 5.0)

Genes assigned to this bin (4):
CsaV3_1G034300 CsaV3_4G025040 CsaV3_5G026710 CsaV3_6G016800

MapMan bin: External stimuli response > pathogen > pattern-triggered immunity (PTI) network > bacterial elicitor response > FLS2-BAK1 flagellin receptor complex > dynamically associated protein kinase (BIK1)
Identifier: 26.9.1.1.1.3
Parent bin: External stimuli response > pathogen > pattern-triggered immunity (PTI) network > bacterial elicitor response > FLS2-BAK1 flagellin receptor complex
